Glycine and Serine Metabolism in Legionella pneumophila subsp pneumophila str Philadelphia 1
Subsystem of EMBL GEMs Legionella pneumophila subsp pneumophila str Philadelphia 1, a genome-scale metabolic model of Legionella pneumophila subsp pneumophila str Philadelphia 1. It holds 8 reactions and 10 genes.
The model file names no subsystems; reactions are grouped by the subsystem or pathway that their identifiers have in BiGG, VMH, KEGG or MetaCyc, so a group may be only a fragment of its pathway.

reaction | equation | compartment | EC | gene rule | PMID
DSERDHr: D-serine dehydrogenase | NADP+ + D-Serine <=> 2-Aminomalonate semialdehyde + H+ + NADPH | cytosol | - | YP_094340.1 | -
LSERDHr: L-serine dehydrogenase | NADP+ + L-Serine <=> 2-Aminomalonate semialdehyde + H+ + NADPH | cytosol | 1.1.1.276 | YP_094340.1 or YP_095456.1 | -
GHMT2r: Glycine hydroxymethyltransferase, reversible | L-Serine + 5,6,7,8-Tetrahydrofolate <=> Glycine + H2O + 5,10-Methylenetetrahydrofolate | cytosol | 2.1.2.1 | YP_094761.1 | -
GLYAT: Glycine C-acetyltransferase | Acetyl-CoA + Glycine <=> L-2-Amino-3-oxobutanoate + CoA | cytosol | 2.3.1.37 | YP_094737.2 or YP_096734.1 | -
PGCD: Phosphoglycerate dehydrogenase | 3-Phospho-D-glycerate + NAD+ => 3-Phosphohydroxypyruvate + H+ + NADH | cytosol | 1.1.1.95 | YP_094296.1 or YP_096684.1 | -
PSERT: Phosphoserine transaminase | 3-Phosphohydroxypyruvate + L-Glutamate => 2-Oxoglutarate + O-Phospho-L-serine | cytosol | 2.6.1.52 | YP_095447.1 | -
SERD_L: L-serine deaminase | L-Serine => Ammonium + Pyruvate | cytosol | 4.3.1.19 | YP_094826.1 | -
THRD: L-threonine dehydrogenase | NAD+ + L-Threonine => L-2-Amino-3-oxobutanoate + H+ + NADH | cytosol | 1.1.1.103 | YP_094738.1 | -

Genes: YP_094340.1, YP_094761.1, YP_094737.2, YP_096734.1, YP_095456.1, YP_094296.1, YP_096684.1, YP_095447.1, YP_094826.1, YP_094738.1